# Cobalamin transport and metabolism - Halanaerobium praevalens
KEGG pathway hpk04980
Organism: Halanaerobium praevalens (Prokaryotes > Bacteria > Clostridia > Halanaerobium)
Derived from the reference map by orthology, which does not show that the pathway is active here.
Class: Organismal Systems > Digestive system

## Interactions and regulation (reference wiring, genes placed by orthology)
- Key: -> activation, -| inhibition, => induced expression, =| repressed expression, --- binding, -+- dissociation, ..> indirect effect, -/- lost interaction, ... state change.
- Hprae_1833 [MMAB] -> Cob(II)alamin (binding/association)

## Genes
- Hprae_1833: ATP/cobalamin adenosyltransferase [K00798; EC 2.5.1.17]
- Hprae_1346: methionine synthase (B12-dependent) [K00548; EC 2.1.1.13]
